A KEGG organism pathway
Organism: Pseudomonas juntendi (Prokaryotes > Bacteria > other Gammaproteobacteria > Pseudomonas)
The steps and any description are KEGG's general ones. This genome's genes are matched to them by orthology.

Interactions and regulation (reference wiring, genes placed by orthology):
  Key: -> activation, -| inhibition, => induced expression, =| repressed expression, --- binding, -+- dissociation, ..> indirect effect, -/- lost interaction, ... state change.
  L1P09_20555 [MMAB] -> Cob(II)alamin (binding/association)

Genes:
  L1P09_20555: cob(I)yrinic acid a,c-diamide adenosyltransferase [K00798; EC 2.5.1.17]
  metH (L1P09_09930): methionine synthase [K00548; EC 2.1.1.13]

The pathway described above: Cobalamin transport and metabolism - Pseudomonas juntendi
KEGG pathway pju04980
Class: Organismal Systems > Digestive system
